One subsystem of EMBL GEMs Pimelobacter simplex VKM Ac 2033D, a genome-scale metabolic model of Pimelobacter simplex VKM Ac 2033D: 6 reactions and 4 genes.
The model file names no subsystems; reactions are grouped by the subsystem or pathway that their identifiers have in BiGG, VMH, KEGG or MetaCyc, so a group may be only a fragment of its pathway.

reaction | equation | compartment | EC | gene rule | PMID
4-hydroxybenzoate--coenzyme A ligase | 4-Hydroxybenzoate + ATP + CoA => AMP + Diphosphate + 4 hydroxybenoyl CoA | cytosol | 6.2.1.27 | KR76_RS09700 [WP_038677937_1] | -
Succinyl:4-hydroxybenzoate CoA transferase | 4-Hydroxybenzoate + Succinyl-CoA <=> Succinate + 4 hydroxybenoyl CoA | cytosol | - | WP_038684689.1 | -
Succinyl:benzoate CoA transferase | 4 H+ + Succinyl-CoA + Benzoate <=> Succinate + Benzoyl-CoA | cytosol | - | WP_038684689.1 | -
Benzyl alcohol dehydrogenase | NAD+ + Benzyl alcohol <=> H+ + NADH + Benzaldehyde | cytosol | 1.1.1.90 | KR76_RS10885 [WP_038678228_1] or KR76_RS24960 [WP_038682195_1] | -
Benzaldehyde dehydrogenase | H2O + NAD+ + Benzaldehyde => 2 H+ + NADH + Benzoate | cytosol | 1.2.1.29 | - | -
Benzoate CoA ligase | ATP + CoA + 4 H+ + Benzoate => AMP + Diphosphate + Benzoyl-CoA | cytosol | 6.2.1.25 | KR76_RS09700 [WP_038677937_1] | -

Genes: KR76_RS09700, KR76_RS10885, KR76_RS24960, WP_038684689.1

Subsystem: Aromatic Compound degradation